L-threonine biosynthesis in Methylobacillus flagellatus KT

Class: Amino-acid biosynthesis. Proteins placed by automatic annotation (unreviewed entries).

Sub-pathway: L-threonine from L-aspartate
Step 1 of 5: aspartate kinase (EC 2.7.2.4). Genes: Mfla_0567 (Q1H3V0)
  L-aspartate + ATP = 4-phospho-L-aspartate + ADP [RHEA:23776]
Step 2 of 5: aspartate-semialdehyde dehydrogenase (EC 1.2.1.11). Genes: asd (Mfla_1702, Q1H0L7)
  L-aspartate 4-semialdehyde + phosphate + NADP(+) = 4-phospho-L-aspartate + NADPH + H(+) [RHEA:24284]
Step 5 of 5: threonine synthase (EC 4.2.3.1). Genes: Mfla_0905 (Q1H2H0)
  O-phospho-L-homoserine + H2O = L-threonine + phosphate [RHEA:10840]

Not placed at a step:
Other members. Genes: Mfla_0904 (Q1H2H1)
